FGFR3 ligand binding and activation

Organism: Xenopus tropicalis
Source: Reactome R-XTR-190239; GO: fibroblast growth factor receptor signaling pathway (GO:0008543)

Inferred computationally, by protein orthology, from the curated human pathway; names of forms and residue numbers follow that pathway's proteins.

PMID: 15748888, 9045692, 16597617

Parent pathway: Signaling by FGFR3
Contains the pathways:
- FGFR3c ligand binding and activation
- FGFR3b ligand binding and activation

Participating genes (sub-pathways included) (10): fgf1, fgf16, fgf2, fgf23.2, fgf4, fgf5, fgf8, fgf9, fgfr3, galnt3